EMBL GEMs Celeribacter halophilus CGMCC 1 8891: TCA cycle
Organism: Celeribacter halophilus CGMCC 1 8891
3 reactions and 4 genes.
The model file names no subsystems; reactions are grouped by the subsystem or pathway that their identifiers have in BiGG, VMH, KEGG or MetaCyc, so a group may be only a fragment of its pathway.

1. Pyruvate carboxylase (PC), EC 6.4.1.1
   ATP + Bicarbonate + Pyruvate → ADP + H+ + Oxaloacetate + Phosphate  (cytosol)
   Genes: LX82_RS14940 [WP_066600853_1]

2. Pyruvate dehydrogenase (dihydrolipoamide dehydrogenase) reversible (PDHcr), EC 1.8.1.4
   NAD+ + Dihydrolipoamide → H+ + NADH + Lipoamide  (cytosol)
   Genes: LX82_RS16480 [WP_066599010_1] or lpdA [WP_066606730_1]

3. Oxoglutarate dehydrogenase (lipoamide) (AKGDa), EC 1.2.4.2
   2-Oxoglutarate + H+ + Lipoamide ⇌ CO2 + S Succinyldihydrolipoamide  (cytosol)
   Genes: LX82_RS09530 [WP_066606742_1]